Sulfur metabolism in Pseudonocardia oroxyli CGMCC 4 3143
Subsystem of EMBL GEMs Pseudonocardia oroxyli CGMCC 4 3143, a genome-scale metabolic model of Pseudonocardia oroxyli CGMCC 4 3143. It holds 5 reactions and 4 genes.
The model file names no subsystems; reactions are grouped by the subsystem or pathway that their identifiers have in BiGG, VMH, KEGG or MetaCyc, so a group may be only a fragment of its pathway.

reaction | equation | compartment | EC | gene rule | PMID
FDMOtau: FMNH2 dependent monooxygenase | Reduced FMN + O2 + Taurine -> Aminoacetaldehyde + FMN + H+ + H2O + Sulfite | cytosol | - | WP_093089805.1 | -
ALDD31: Aminoacetaldehyde oxidation | Aminoacetaldehyde + H2O + Nicotinamide adenine dinucleotide -> Glycine + 2 H+ + Nicotinamide adenine dinucleotide - reduced | cytosol | - | WP_093083093.1 | -
MSHAMID | H2O + Bimane conjugated mycothiol (mtb) -> 1D-myo-inositol 2-deoxy-D-glucopyranoside + Acetyl-cystine-bimane | cytosol | - | WP_093083677.1 | -
MSHS: Mycothiol synthase | Acetyl-CoA + Cys-1D-myo-inositol 2-deoxy-D-glucopyranoside -> Coenzyme A + Mycothiol (reduced) | cytosol | - | WP_093086422.1 | -
MSULR: Metanesulfonate reductase  NADPH2 | 3 H2O + 3 Nicotinamide adenine dinucleotide phosphate + Methanethiol <-> 4 H+ + Methanesulfonate + 3 Nicotinamide adenine dinucleotide phosphate - reduced | cytosol | 1.8.2.2 | - | -